Organism: Spirochaeta africana DSM 8902, genome GCF_000242595.2 (Spirochaetota); 1 of 17 orthologous groups of one pathway present.

- PorT, Type IX secretion system outer membrane porin PorT/SprT, contains beta-barrel domain (COG6069): SPIAF_RS10665 (WP_014456176.1, 207 aa)
Not found in this genome: PorK (COG6063), PorL (COG6064), PorM (COG6065), PorN (COG6066), PorP (COG6067), PorQ (COG6068), PorU (COG6070), PorV (COG6071), PorW (COG6072), Plug (COG6074), PorX (COG6076), SprA (COG6073), SprB (COG6075), CTD-A (COG6083), CTD-B (COG6085), CTD-C (COG6086)

Pathway or system: Type IX secretion/gliding motility system.
